Complex: Splicing regulatory complex
Organism: Homo sapiens
Complex Portal accession: CPX-26330

Components:
SRSF10 (Serine/arginine-rich splicing factor 10, UniProt O75494)
U2AF2 (Splicing factor U2AF 65 kDa subunit, UniProt P26368)
RNPS1 (RNA-binding protein with serine-rich domain 1, UniProt Q15287)
SRRM2 (Serine/arginine repetitive matrix protein 2, UniProt Q9UQ35)

Evidence: machine learning method evidence used in automatic assertion (ECO:0008004)
References: PMID 34819669